# Enzyme classification > EC_3 hydrolases > EC_3.2 glycosylase

Organism: Daucus carota
Source: MapMan bin assignment (PLAZA 5.0)

Genes assigned to this bin (170):
DCAR_001210, DCAR_001581, DCAR_002252, DCAR_002533, DCAR_002863, DCAR_002922, DCAR_002938, DCAR_002971, DCAR_003333, DCAR_003816, DCAR_003910, DCAR_004308, DCAR_004349, DCAR_004519, DCAR_004520, DCAR_004748, DCAR_005038, DCAR_005222, DCAR_005272, DCAR_005284, DCAR_005551, DCAR_005629, DCAR_005782, DCAR_005795, DCAR_006162,
DCAR_006193, DCAR_006387, DCAR_006633, DCAR_006678, DCAR_006679, DCAR_006942, DCAR_007081, DCAR_007619, DCAR_007890, DCAR_008066, DCAR_008257, DCAR_008357, DCAR_008358, DCAR_008626, DCAR_008760, DCAR_008913, DCAR_008914, DCAR_008915, DCAR_009672, DCAR_009682, DCAR_009685, DCAR_009727, DCAR_010009, DCAR_010347, DCAR_010406,
DCAR_010520, DCAR_010587, DCAR_010687, DCAR_011235, DCAR_011677, DCAR_011689, DCAR_011696, DCAR_011697, DCAR_011936, DCAR_011974, DCAR_011975, DCAR_012263, DCAR_012277, DCAR_012296, DCAR_012351, DCAR_012921, DCAR_013084, DCAR_013174, DCAR_013474, DCAR_013569, DCAR_013692, DCAR_013810, DCAR_013932, DCAR_014359, DCAR_014771,
DCAR_014821, DCAR_014822, DCAR_014823, DCAR_014824, DCAR_014825, DCAR_015651, DCAR_016162, DCAR_016260, DCAR_016343, DCAR_016348, DCAR_016652, DCAR_016865, DCAR_017159, DCAR_018138, DCAR_018178, DCAR_018242, DCAR_018337, DCAR_018338, DCAR_018779, DCAR_019006, DCAR_019377, DCAR_019530, DCAR_019744, DCAR_019747, DCAR_019884,
DCAR_019985, DCAR_019989, DCAR_020270, DCAR_020280, DCAR_020339, DCAR_020447, DCAR_020518, DCAR_020663, DCAR_020664, DCAR_020665, DCAR_020666, DCAR_020669, DCAR_020670, DCAR_020915, DCAR_020920, DCAR_021113, DCAR_021635, DCAR_021764, DCAR_022172, DCAR_022452, DCAR_023141, DCAR_023228, DCAR_023229, DCAR_023233, DCAR_023304,
DCAR_023414, DCAR_023784, DCAR_023785, DCAR_023787, DCAR_023788, DCAR_023789, DCAR_023805, DCAR_024392, DCAR_024455, DCAR_024767, DCAR_025043, DCAR_025357, DCAR_025502, DCAR_025510, DCAR_025535, DCAR_025792, DCAR_026072, DCAR_026074, DCAR_026534, DCAR_026536, DCAR_026962, DCAR_027051, DCAR_027502, DCAR_027503, DCAR_027504,
DCAR_027910, DCAR_028004, DCAR_028243, DCAR_028472, DCAR_028540, DCAR_028649, DCAR_029524, DCAR_029882, DCAR_030033, DCAR_030313, DCAR_030343, DCAR_030789, DCAR_030814, DCAR_030963, DCAR_031041, DCAR_031042, DCAR_031043, DCAR_031114, DCAR_031250, DCAR_031342

Identifier: 50.3.2
Parent bin: Enzyme classification > EC_3 hydrolases
